Phytohormone action > salicylic acid > conjugation and degradation > salicylic acid 3-hydroxylase (DLO)
Lotus japonicus, MapMan bin assignment (PLAZA 5.0)

Identifier: 11.8.3.4
Parent bin: Phytohormone action > salicylic acid > conjugation and degradation

Genes assigned to this bin (1):
- Lj3g0005904
